Galactose metabolism in Biostraticola tofi

Class: Carbohydrate metabolism. Proteins placed by automatic annotation (unreviewed entries).

Member: galactokinase (EC 2.7.1.6). Genes: galK (EDC52_103117, A0A4R3Z2I1)
  alpha-D-galactose + ATP = alpha-D-galactose 1-phosphate + ADP + H(+) [RHEA:13553]
Member: UDP-glucose--hexose-1-phosphate uridylyltransferase (EC 2.7.7.12). Genes: EDC52_103118 (A0A4R3Z2D8)
  alpha-D-galactose 1-phosphate + UDP-alpha-D-glucose = alpha-D-glucose 1-phosphate + UDP-alpha-D-galactose [RHEA:13989]
Member: UDP-glucose 4-epimerase (EC 5.1.3.2). Genes: EDC52_101546 (A0A4R3Z4H3)
  UDP-alpha-D-glucose = UDP-alpha-D-galactose [RHEA:22168]
